RNA > regulation of transcription > general transcription;RNA
Chlamydomonas reinhardtii, MapMan bin assignment (MapMan 3, JGI v5.5)

Parent bin: RNA > regulation of transcription
Child terms with annotated genes: RNA > regulation of transcription > general transcription;RNA > transcription (1)

RNA > regulation of transcription > general transcription;RNA > transcription (1):
- CHLRE_02g102400v5 (uncharacterized protein)
